L-serine biosynthesis in Austwickia chelonae NBRC 105200

Class: Amino-acid biosynthesis. Proteins placed by automatic annotation (unreviewed entries).

Sub-pathway: L-serine from 3-phospho-D-glycerate
Step 1 of 3: phosphoglycerate dehydrogenase (EC 1.1.1.95); 2-oxoglutarate reductase (EC 1.1.1.399). Genes: serA (AUCHE_22_01090, K6VRE8)
  (2R)-3-phosphoglycerate + NAD(+) = 3-phosphooxypyruvate + NADH + H(+) [RHEA:12641]
  (R)-2-hydroxyglutarate + NAD(+) = 2-oxoglutarate + NADH + H(+) [RHEA:49612]
Step 2 of 3: phosphoserine transaminase (EC 2.6.1.52). Genes: serC (AUCHE_08_01840, K6UMA5)
  O-phospho-L-serine + 2-oxoglutarate = 3-phosphooxypyruvate + L-glutamate [RHEA:14329]
  4-(phosphooxy)-L-threonine + 2-oxoglutarate = (R)-3-hydroxy-2-oxo-4-phosphooxybutanoate + L-glutamate [RHEA:16573]
Step 3 of 3: phosphoserine phosphatase (EC 3.1.3.3). Genes: serB (AUCHE_05_03350, K6VL07)
  O-phospho-L-serine + H2O = L-serine + phosphate [RHEA:21208]
  O-phospho-D-serine + H2O = D-serine + phosphate [RHEA:24873]
